N-acetylneuraminate degradation in Corynebacterium liangguodongii

Class: Amino-sugar metabolism. Proteins placed by automatic annotation (unreviewed entries).

Sub-pathway: D-fructose 6-phosphate from N-acetylneuraminate
Step 5 of 5: glucosamine-6-phosphate deaminase (EC 3.5.99.6). Genes: nagB (C3E79_06510, A0A2S0WEH9)
  alpha-D-glucosamine 6-phosphate + H2O = beta-D-fructose 6-phosphate + NH4(+) [RHEA:12172]
